Organism: Ruminobacter amylophilus. Proteins placed by automatic annotation (unreviewed entries).

Sub-pathway: 1-deoxy-D-xylulose 5-phosphate from D-glyceraldehyde 3-phosphate and pyruvate
Step 1 of 1: 1-deoxy-D-xylulose-5-phosphate synthase (EC 2.2.1.7). Genes: dxs (SAMN02910344_00699, A0A662ZFP7)
  D-glyceraldehyde 3-phosphate + pyruvate + H(+) = 1-deoxy-D-xylulose 5-phosphate + CO2 [RHEA:12605]

Pathway: 1-deoxy-D-xylulose 5-phosphate biosynthesis (metabolic intermediate biosynthesis) in Ruminobacter amylophilus.
